Fatty acid biosynthesis in unclassified Selenomonas (metagenomic species pangenome msp_1822)
Subsystem of Gut microbiome atlas model msp_1822, a genome-scale metabolic model of unclassified Selenomonas (metagenomic species pangenome msp_1822). It holds 24 reactions.
The model file names no subsystems; reactions are grouped by the subsystem or pathway that their identifiers have in BiGG, VMH, KEGG or MetaCyc, so a group may be only a fragment of its pathway.

1. Acetyl-CoA:carbon-dioxide ligase (ADP-forming) (rxn00533), EC 6.4.1.2
   ATP + Acetyl-CoA + H2CO3 ⇌ ADP + Phosphate + H+ + Malonyl-CoA  (cytosol)

2. Palmitate:CoA ligase (AMP-forming) (rxn00947), EC 6.2.1.3
   ATP + CoA + H+ + Palmitate → PPi + AMP + Palmitoyl-CoA  (cytosol)

3. (3R)-3-Hydroxybutanoyl-[acyl-carrier-protein] hydro-lyase (rxn05329), EC 4.2.1.58
   (R)-3-Hydroxybutanoyl-[acyl-carrier protein] ⇌ H2O + But-2-enoyl-[acyl-carrier protein]  (cytosol)

4. (3R)-3-Hydroxybutanoyl-[acyl-carrier protein]:NADP+ oxidoreductase (rxn05339), EC 1.1.1.100, 2.3.1.85, 2.3.1.86
   NADP + (R)-3-Hydroxybutanoyl-[acyl-carrier protein] ⇌ NADPH + H+ + Acetoacetyl-ACP  (cytosol)

5. Octanoyl-[acyl-carrier protein]:malonyl-[acyl-carrier-protein] (rxn05343), EC 2.3.1.41, 2.3.1.85, 2.3.1.86, 2.3.1.179, 2.3.1.180
   H+ + Octanoyl-ACP + Malonyl-acyl-carrierprotein- → CO2 + 3-oxodecanoyl-acp + ACP  (cytosol)

6. (3R)-3-Hydroxydecanoyl-[acyl-carrier-protein]:NADP+ oxidoreductase (rxn05338), EC 1.1.1.100, 2.3.1.85, 2.3.1.86
   NADPH + H+ + 3-oxodecanoyl-acp → NADP + (R)-3-Hydroxydecanoyl-[acyl-carrier protein]  (cytosol)

7. (3R)-3-Hydroxybutanoyl-[acyl-carrier-protein] hydro-lyase (rxn05333), EC 2.3.1.85, 2.3.1.86, 4.2.1.58, 4.2.1.60, 4.2.1.61
   (R)-3-Hydroxydecanoyl-[acyl-carrier protein] ⇌ H2O + (2E)-Decenoyl-[acp]  (cytosol)

8. Tetradecanoyl-[acyl-carrier protein]:malonyl-[acyl-carrier-protein] (rxn05344), EC 2.3.1.41, 2.3.1.85, 2.3.1.86, 2.3.1.179, 2.3.1.180
   H+ + Myristoyl-ACP + Malonyl-acyl-carrierprotein- → CO2 + 3-oxohexadecanoyl-acp + ACP  (cytosol)

9. (3R)-3-Hydroxypalmitoyl-[acyl-carrier-protein]:NADP+ oxidoreductase (rxn05336), EC 1.1.1.100, 2.3.1.85, 2.3.1.86
   NADPH + H+ + 3-oxohexadecanoyl-acp → NADP + R-3-hydroxypalmitoyl-acyl-carrierprotein-  (cytosol)

10. (3R)-3-Hydroxypalmitoyl-[acyl-carrier-protein] hydro-lyase (rxn05332), EC 2.3.1.85, 2.3.1.86, 4.2.1.61
   R-3-hydroxypalmitoyl-acyl-carrierprotein- ⇌ H2O + (2E)-Hexadecenoyl-[acp]  (cytosol)

11. dodecanoyl-[acyl-carrier-protein]:malonyl-[acyl-carrier-protein] (rxn05345), EC 2.3.1.41, 2.3.1.85, 2.3.1.86, 2.3.1.179, 2.3.1.180
   H+ + Dodecanoyl-ACP + Malonyl-acyl-carrierprotein- → CO2 + 3-oxotetradecanoyl-acp + ACP  (cytosol)

12. (3R)-3-Hydroxytetradecanoyl-[acyl-carrier-protein]:NADP+ (rxn05342), EC 1.1.1.100, 2.3.1.85, 2.3.1.86
   NADPH + H+ + 3-oxotetradecanoyl-acp → NADP + HMA  (cytosol)

13. (3R)-3-Hydroxypalmitoyl-[acyl-carrier-protein] hydro-lyase (rxn05335), EC 2.3.1.85, 2.3.1.86, 4.2.1.61
   HMA ⇌ H2O + (2E)-Tetradecenoyl-[acp]  (cytosol)

14. butyryl-[acyl-carrier protein]:malonyl-[acyl-carrier-protein] (rxn05346), EC 2.3.1.41, 2.3.1.85, 2.3.1.86, 2.3.1.179, 2.3.1.180
   H+ + Butyryl-ACP + Malonyl-acyl-carrierprotein- → CO2 + 3-Oxohexanoyl-[acp] + ACP  (cytosol)

15. (3R)-3-Hydroxyhexanoyl-[acyl-carrier-protein]:NADP+ oxidoreductase (rxn05337), EC 1.1.1.100, 2.3.1.85, 2.3.1.86
   NADPH + H+ + 3-Oxohexanoyl-[acp] → NADP + D-3-Hydroxyhexanoyl-[acp]  (cytosol)

16. (3R)-3-Hydroxybutanoyl-[acyl-carrier-protein] hydro-lyase (rxn05330), EC 2.3.1.85, 2.3.1.86, 4.2.1.58
   D-3-Hydroxyhexanoyl-[acp] ⇌ H2O + (2E)-Hexenoyl-[acp]  (cytosol)

17. Acyl-[acyl-carrier-protein]:malonyl-[acyl-carrier-protein] (rxn05347), EC 2.3.1.41, 2.3.1.85, 2.3.1.86, 2.3.1.179, 2.3.1.180
   H+ + Malonyl-acyl-carrierprotein- + Acetyl-ACP → CO2 + Acetoacetyl-ACP + ACP  (cytosol)

18. Decanoyl-[acyl-carrier protein]:malonyl-[acyl-carrier-protein] (rxn05348), EC 2.3.1.41, 2.3.1.85, 2.3.1.86, 2.3.1.179, 2.3.1.180
   H+ + Decanoyl-ACP + Malonyl-acyl-carrierprotein- → CO2 + 3-oxododecanoyl-acp + ACP  (cytosol)

19. (3R)-3-Hydroxydodecanoyl-[acyl-carrier-protein]:NADP+ oxidoreductase (rxn05340), EC 1.1.1.100, 2.3.1.85, 2.3.1.86
   NADPH + H+ + 3-oxododecanoyl-acp → NADP + D-3-Hydroxydodecanoyl-[acp]  (cytosol)

20. (3R)-3-Hydroxybutanoyl-[acyl-carrier-protein] hydro-lyase (rxn05331), EC 2.3.1.85, 2.3.1.86, 4.2.1.58, 4.2.1.60, 4.2.1.61
   D-3-Hydroxydodecanoyl-[acp] ⇌ H2O + (2E)-Dodecenoyl-[acp]  (cytosol)

21. hexanoyl-[acyl-carrier protein]:malonyl-[acyl-carrier-protein] (rxn05350), EC 2.3.1.41, 2.3.1.85, 2.3.1.86, 2.3.1.179, 2.3.1.180
   H+ + Hexanoyl-ACP + Malonyl-acyl-carrierprotein- → CO2 + 3-oxooctanoyl-acp + ACP  (cytosol)

22. (3R)-3-Hydroxyoctanoyl-[acyl-carrier-protein]:NADP+ oxidoreductase (rxn05341), EC 1.1.1.100, 2.3.1.85, 2.3.1.86
   NADPH + H+ + 3-oxooctanoyl-acp → NADP + (R)-3-Hydroxyoctanoyl-[acyl-carrier protein]  (cytosol)

23. (3R)-3-Hydroxybutanoyl-[acyl-carrier-protein] hydro-lyase (rxn05334), EC 2.3.1.85, 2.3.1.86, 4.2.1.58, 4.2.1.59, 4.2.1.61
   (R)-3-Hydroxyoctanoyl-[acyl-carrier protein] ⇌ H2O + (2E)-Octenoyl-[acp]  (cytosol)

24. 3oxoacyl-acp reductase (c18:0) (rxn07577), EC 1.1.1.100
   NADPH + H+ + 3-Oxostearoyl-[acp] → NADP + 3-Hydroxystearoyl-[acp]  (cytosol)